EMBL GEMs Pedobacter steynii DX4: Pyruvate metabolism
Organism: Pedobacter steynii DX4
7 reactions and 4 genes.
The model file names no subsystems; reactions are grouped by the subsystem or pathway that their identifiers have in BiGG, VMH, KEGG or MetaCyc, so a group may be only a fragment of its pathway.

reaction | equation | compartment | EC | gene rule | PMID
ACKr: Acetate kinase | Acetate + ATP <-> Acetyl phosphate + ADP | cytosol | 2.7.2.15 | - | -
ACS: Acetyl-CoA synthetase | Acetate + ATP + Coenzyme A -> Acetyl-CoA + AMP + Diphosphate | cytosol | 6.2.1.1 | WP_069378914.1 | -
ALR3: Aldose reductase (acetol) | Acetol + H+ + Nicotinamide adenine dinucleotide phosphate - reduced -> (S)-Propane-1,2-diol + Nicotinamide adenine dinucleotide phosphate | cytosol | - | - | -
DMALRED: (S)-Malate:(acceptor) oxidoreductase | Flavin adenine dinucleotide oxidized + L-Malate -> Flavin adenine dinucleotide reduced + Oxaloacetate | cytosol | 1.1.5.4 | WP_069380954.1 | -
LDH_D: D-lactate dehydrogenase | D-Lactate + Nicotinamide adenine dinucleotide <-> H+ + Nicotinamide adenine dinucleotide - reduced + Pyruvate | cytosol | 1.1.1.28 | WP_069380725.1 | -
ALCD2ir: Alcohol dehydrogenase  reverse rxn  acetaldehyde   ethanol | Acetaldehyde + H+ + Nicotinamide adenine dinucleotide - reduced -> Ethanol + Nicotinamide adenine dinucleotide | cytosol | 1.1.1.71 | WP_069377711.1 | -
ALCD2x: Alcohol dehydrogenase (ethanol) | Ethanol + Nicotinamide adenine dinucleotide <-> Acetaldehyde + H+ + Nicotinamide adenine dinucleotide - reduced | cytosol | 1.1.1.71 | WP_069377711.1 | -